A KEGG organism pathway
Organism: Thermoanaerobacterium xylanolyticum (Prokaryotes > Bacteria > Clostridia > Thermoanaerobacterium)
Projected from a reference pathway through KEGG orthologs, so not all of it need apply to this organism.

Genes
- Thexy_0818: Enolase [K01689; EC 4.2.1.11]
- Thexy_0597: Enolase [K01689; EC 4.2.1.11]
- Thexy_1280: Polyribonucleotide nucleotidyltransferase [K00962; EC 2.7.7.8]
- Thexy_1488: ribonuclease R [K12573; EC 3.1.13.1]
- Thexy_0119: DEAD/DEAH box helicase domain protein [K05592; EC 5.6.2.7]
- Thexy_0972: DEAD/DEAH box helicase domain protein [K03654; EC 5.6.2.4]
- Thexy_2202: transcription termination factor Rho [K03628]
- Thexy_1260: 2,3 cyclic-nucleotide 2-phosphodiesterase [K18682; EC 3.1.-.-]
- Thexy_1146: Ribocuclease J [K12574; EC 3.1.-.-]
- Thexy_0634: 6-phosphofructokinase [K00850; EC 2.7.1.11]
- Thexy_1512: Chaperone protein dnaK [K04043]
- Thexy_0490: Heat shock protein 70 [K04043]
- Thexy_0705: 60 kDa chaperonin [K04077; EC 5.6.1.7]
- Thexy_1247: Protein hfq [K03666]
- Thexy_0089: polynucleotide adenylyltransferase/metal dependent phosphohydrolase [K00970; EC 2.7.7.19]

Name of this pathway: RNA degradation - Thermoanaerobacterium xylanolyticum
KEGG pathway txy03018
Class: Genetic Information Processing > Folding, sorting and degradation
